Pyrimidine degradation in Reinekea forsetii Hel1 31 D35

Genome GCF_002795845.1 (Gammaproteobacteria); 5 of 7 orthologous groups present.

- SsuD, Pyrimidine monooxygenase RutA (COG2141; EC 1.14.99.46): REIFOR_RS03795 (WP_100256299.1, 330 aa)
- PncA, Ureidoacrylate amidohydrolase (COG1335; EC 3.5.1.110): REIFOR_RS01370 (WP_100255856.1, 229 aa), REIFOR_RS01380 (WP_100255857.1, 230 aa), REIFOR_RS12535 (WP_100257886.1, 221 aa)
- RidA, Enamine deaminase RidA (COG0251; EC 3.5.99.10): REIFOR_RS01920 (WP_100255956.1, 127 aa), REIFOR_RS05565 (WP_100256613.1, 116 aa), REIFOR_RS09495 (WP_100257326.1, 125 aa)
- NfnB, Malonic semialdehyde reductase (COG0778; EC 1.1.1.298): REIFOR_RS11295 (WP_100257658.1, 193 aa), REIFOR_RS15325 (WP_100258391.1, 243 aa)
- RutF, NADH-flavin reductase (COG1853; EC 1.5.1.42): REIFOR_RS01455 (WP_158524262.1, 201 aa)
Not found in this genome: YdfG (COG4221), UraA (COG2233)
